Organism: Cupriavidus alkaliphilus. Proteins placed by automatic annotation (unreviewed entries).

Sub-pathway: L-cysteine from L-serine
Step 2 of 2: cysteine synthase (EC 2.5.1.47). Genes: FHX61_001639 (A0A7W4YRF2), FHX61_003144 (A0A7W4YSU6)
  O-acetyl-L-serine + hydrogen sulfide = L-cysteine + acetate [RHEA:14829]

Pathway: L-cysteine biosynthesis (amino-acid biosynthesis) in Cupriavidus alkaliphilus.
